MapMan bin: Protein biosynthesis > ribosome biogenesis > large ribosomal subunit (LSU) > LSU processome > pre-60S ribosomal subunit nuclear assembly > PES-BOP1-WDR12 (PeBoW) complex
Species: Quercus lobata
Database: MapMan bin assignment (PLAZA 5.0)
Identifier: 17.1.2.2.1.10
Parent bin: Protein biosynthesis > ribosome biogenesis > large ribosomal subunit (LSU) > LSU processome > pre-60S ribosomal subunit nuclear assembly
Child terms with annotated genes: Protein biosynthesis > ribosome biogenesis > large ribosomal subunit (LSU) > LSU processome > pre-60S ribosomal subunit nuclear assembly > PES-BOP1-WDR12 (PeBoW) complex > component PES (1); Protein biosynthesis > ribosome biogenesis > large ribosomal subunit (LSU) > LSU processome > pre-60S ribosomal subunit nuclear assembly > PES-BOP1-WDR12 (PeBoW) complex > component BOP1 (1); Protein biosynthesis > ribosome biogenesis > large ribosomal subunit (LSU) > LSU processome > pre-60S ribosomal subunit nuclear assembly > PES-BOP1-WDR12 (PeBoW) complex > component WDR12 (1)

Protein biosynthesis > ribosome biogenesis > large ribosomal subunit (LSU) > LSU processome > pre-60S ribosomal subunit nuclear assembly > PES-BOP1-WDR12 (PeBoW) complex > component PES (1):
LOC115976598

Protein biosynthesis > ribosome biogenesis > large ribosomal subunit (LSU) > LSU processome > pre-60S ribosomal subunit nuclear assembly > PES-BOP1-WDR12 (PeBoW) complex > component BOP1 (1):
- QL02p100166

Protein biosynthesis > ribosome biogenesis > large ribosomal subunit (LSU) > LSU processome > pre-60S ribosomal subunit nuclear assembly > PES-BOP1-WDR12 (PeBoW) complex > component WDR12 (1):
LOC115963989
